Pathway: Steroid biosynthesis - Torulaspora globosa
KEGG pathway tgb00100
Organism: Torulaspora globosa (Eukaryotes > Fungi > Ascomycetes > Saccharomycetes)
Genes are placed on KEGG's reference pathway by orthology. The organism may not use every step.
Class: Metabolism > Lipid metabolism

Ergocalciferol biosynthesis, FPP => ergosterol/ergocalciferol (module M00102, complete in this genome)
(1) trans,trans-Farnesyl diphosphate => Presqualene diphosphate. 2 trans,trans-Farnesyl diphosphate <=> Diphosphate + Presqualene diphosphate (R00702, EC 2.5.1.21). Catalysed by farnesyl-diphosphate farnesyltransferase: HG536_0H00260.
(2) Presqualene diphosphate => Squalene. Presqualene diphosphate + NADPH + H+ <=> Diphosphate + Squalene + NADP+ (R02872, EC 2.5.1.21). Catalysed by farnesyl-diphosphate farnesyltransferase: HG536_0H00260.
(3) Squalene => (S)-2,3-Epoxysqualene. Squalene + Oxygen + [Reduced NADPH---hemoprotein reductase] <=> (S)-2,3-Epoxysqualene + [Oxidized NADPH---hemoprotein reductase] + H2O (R02874, EC 1.14.14.17). Catalysed by squalene monooxygenase: HG536_0E04540.
(4) (S)-2,3-Epoxysqualene <=> Lanosterol (R03199, EC 5.4.99.7). Catalysed by lanosterol synthase: HG536_0E02890.
(5) Lanosterol => 4,4-Dimethyl-5alpha-cholesta-8,14,24-trien-3beta-ol. Lanosterol + 3 [Reduced NADPH---hemoprotein reductase] + 3 Oxygen <=> 4,4-Dimethyl-5alpha-cholesta-8,14,24-trien-3beta-ol + Formate + 3 [Oxidized NADPH---hemoprotein reductase] + 4 H2O (R05640, EC 1.14.14.154). Catalysed by sterol 14alpha-demethylase: HG536_0A06110.
(6) 4,4-Dimethyl-5alpha-cholesta-8,14,24-trien-3beta-ol => 14-Demethyllanosterol. 14-Demethyllanosterol + NADP+ <=> 4,4-Dimethyl-5alpha-cholesta-8,14,24-trien-3beta-ol + NADPH + H+ (R05639, EC 1.3.1.70). Catalysed by Delta14-sterol reductase: HG536_0D05040.
(7) 14-Demethyllanosterol => 4alpha-Methylzymosterol-4-carboxylate. 14-Demethyllanosterol + 6 Ferrocytochrome b5 + 3 Oxygen + 6 H+ <=> 4alpha-Methylzymosterol-4-carboxylate + 6 Ferricytochrome b5 + 4 H2O (R07509, EC 1.14.18.9). Catalysed by methylsterol monooxygenase: HG536_0E01240, HG536_0E01500.
(8) 4alpha-Methylzymosterol-4-carboxylate => 3-Keto-4-methylzymosterol. 4alpha-Methylzymosterol-4-carboxylate + NADP+ <=> 3-Keto-4-methylzymosterol + NADPH + H+ + CO2 (R07494, EC 1.1.1.170). Catalysed by sterol-4alpha-carboxylate 3-dehydrogenase (decarboxylating): HG536_0D04270.
(9) 3-Keto-4-methylzymosterol => 4alpha-Methylzymosterol. 3-Keto-4-methylzymosterol + NADPH + H+ <=> 4alpha-Methylzymosterol + NADP+ (R07495, EC 1.1.1.270). Catalysed by 3-keto steroid reductase: HG536_0C01650.
(10) 4alpha-Methylzymosterol => 4alpha-Carboxy-5alpha-cholesta-8,24-dien-3beta-ol. 4alpha-Methylzymosterol + 6 Ferrocytochrome b5 + 3 Oxygen + 6 H+ <=> 4alpha-Carboxy-5alpha-cholesta-8,24-dien-3beta-ol + 6 Ferricytochrome b5 + 4 H2O (R12403, EC 1.14.18.9). Catalysed by methylsterol monooxygenase: HG536_0E01240, HG536_0E01500.
(11) 4alpha-Carboxy-5alpha-cholesta-8,24-dien-3beta-ol => Zymosterone. 4alpha-Carboxy-5alpha-cholesta-8,24-dien-3beta-ol + NADP+ <=> Zymosterone + NADPH + H+ + CO2 (R12404, EC 1.1.1.170). Catalysed by sterol-4alpha-carboxylate 3-dehydrogenase (decarboxylating): HG536_0D04270.
(12) Zymosterone => Zymosterol. Zymosterone + NADPH + H+ <=> Zymosterol + NADP+ (R12405, EC 1.1.1.270). Catalysed by 3-keto steroid reductase: HG536_0C01650.
(13) Zymosterol => Fecosterol. S-Adenosyl-L-methionine + Zymosterol <=> S-Adenosyl-L-homocysteine + Fecosterol (R04427, EC 2.1.1.41). Catalysed by sterol 24-C-methyltransferase: HG536_0A05480.
(14) Fecosterol <=> Episterol (R07497). Catalysed by C-8 sterol isomerase: HG536_0A08710.
(15) Episterol => 5-Dehydroepisterol. Episterol + 2 Ferrocytochrome b5 + Oxygen + 2 H+ <=> 5-Dehydroepisterol + 2 Ferricytochrome b5 + 2 H2O (R07491, EC 1.14.19.20). Catalysed by Delta7-sterol 5-desaturase: HG536_0B06600.
(16) 5-Dehydroepisterol => Ergosta-5,7,22,24(28)-tetraen-3beta-ol. 5-Dehydroepisterol + NADPH + H+ + Oxygen <=> Ergosta-5,7,22,24(28)-tetraen-3beta-ol + NADP+ + 2 H2O (R07506, EC 1.14.19.41). Catalysed by sterol 22-desaturase: HG536_0G01250.
(17) Ergosta-5,7,22,24(28)-tetraen-3beta-ol => Ergosterol. Ergosterol + NADP+ <=> Ergosta-5,7,22,24(28)-tetraen-3beta-ol + NADPH + H+ (R05641, EC 1.3.1.71). Catalysed by Delta24(24(1))-sterol reductase: HG536_0D04420.
(18) Ergosterol => Vitamin D2. Ergosterol + hn <=> Vitamin D2 (R03677). Non-enzymatic.

Further reactions
* Cycloartenol => 24-Methylidenecycloartanol. Cycloartenol + S-Adenosyl-L-methionine <=> 24-Methylidenecycloartanol + S-Adenosyl-L-homocysteine (R07481, EC 2.1.1.41). Catalysed by sterol 24-C-methyltransferase: HG536_0A05480.
* Obtusifoliol => 4alpha-Methyl-5alpha-ergosta-8,14,24(28)-trien-3beta-ol. Obtusifoliol + 3 [Reduced NADPH---hemoprotein reductase] + 3 Oxygen <=> 4alpha-Methyl-5alpha-ergosta-8,14,24(28)-trien-3beta-ol + Formate + 3 [Oxidized NADPH---hemoprotein reductase] + 4 H2O (R05731, EC 1.14.14.154). Catalysed by sterol 14alpha-demethylase: HG536_0A06110.
* 4alpha-Methyl-5alpha-ergosta-8,14,24(28)-trien-3beta-ol => 4alpha-Methylfecosterol. 4alpha-Methyl-5alpha-ergosta-8,14,24(28)-trien-3beta-ol + NADPH + H+ <=> 4alpha-Methylfecosterol + NADP+ (R07483, EC 1.3.1.70). Catalysed by Delta14-sterol reductase: HG536_0D05040.
* Delta7-Avenasterol => 5-Dehydroavenasterol. Delta7-Avenasterol + 2 Ferrocytochrome b5 + Oxygen + 2 H+ <=> 5-Dehydroavenasterol + 2 Ferricytochrome b5 + 2 H2O (R07486, EC 1.14.19.20). Catalysed by Delta7-sterol 5-desaturase: HG536_0B06600.
* Lathosterol => 7-Dehydrocholesterol. Lathosterol + 2 Ferrocytochrome b5 + Oxygen + 2 H+ <=> 7-Dehydrocholesterol + 2 Ferricytochrome b5 + 2 H2O (R07215, EC 1.14.19.20). Catalysed by Delta7-sterol 5-desaturase: HG536_0B06600.
* Episterol => 5,7,24(28)-Ergostatrienol. Episterol + 2 Ferrocytochrome b5 + Oxygen + 2 H+ <=> 5,7,24(28)-Ergostatrienol + 2 Ferricytochrome b5 + 2 H2O (R07505). Catalysed by Delta7-sterol 5-desaturase: HG536_0B06600.
* Lanosterol => 4,4-Dimethyl-5alpha-cholesta-8,14,24-trien-3beta-ol. Lanosterol + 6 Reduced ferredoxin + 6 H+ + 3 Oxygen <=> 4,4-Dimethyl-5alpha-cholesta-8,14,24-trien-3beta-ol + Formate + 6 Oxidized ferredoxin + 4 H2O (R12323, EC 1.14.15.36). Catalysed by sterol 14alpha-demethylase: HG536_0A06110.
* Cholesterol <=> Cholesterol ester. Acyl-CoA + Cholesterol <=> CoA + Cholesterol ester (R01461, EC 2.3.1.26). Catalysed by sterol O-acyltransferase: HG536_0A08890.
* Cholesterol ester => Cholesterol. Cholesterol ester + H2O <=> Cholesterol + Fatty acid (R01462, EC 3.1.1.13). Catalysed by lysosomal acid lipase/cholesteryl ester hydrolase: HG536_0A03560; TAG lipase / steryl ester hydrolase / phospholipase A2 / LPA acyltransferase: HG536_0H02340.

Modules complete in this genome
* Ergocalciferol biosynthesis, FPP => ergosterol/ergocalciferol (M00102)
